# D-Amino acid metabolism - Tuber melanosporum
KEGG pathway tml00470
Organism: Tuber melanosporum (Eukaryotes > Fungi > Ascomycetes > Pezizomycetes)
The steps and any description are KEGG's general ones. This genome's genes are matched to them by orthology.
Class: Metabolism > Metabolism of other amino acids

[Reactions]
  cis-4-Hydroxy-D-proline => 1-Pyrroline-4-hydroxy-2-carboxylate. cis-4-Hydroxy-D-proline + Oxygen <=> 1-Pyrroline-4-hydroxy-2-carboxylate + Hydrogen peroxide (R04221, EC 1.4.3.3). Catalysed by D-amino-acid oxidase: GSTUM_00002749001.
  D-Arginine => D-Ornithine. D-Arginine + H2O <=> D-Ornithine + Urea (R02458, EC 3.5.3.10). Catalysed by guanidinobutyrase / D-arginase: GSTUM_00010778001, GSTUM_00010907001.
  D-Ornithine => 5-Amino-2-oxopentanoic acid. D-Ornithine + H2O + Oxygen <=> 5-Amino-2-oxopentanoic acid + Ammonia + Hydrogen peroxide (R02457, EC 1.4.3.3). Catalysed by D-amino-acid oxidase: GSTUM_00002749001.
  D-Arginine => 5-Guanidino-2-oxopentanoate. D-Arginine + H2O + Oxygen <=> 5-Guanidino-2-oxopentanoate + Ammonia + Hydrogen peroxide (R02923, EC 1.4.3.3). Catalysed by D-amino-acid oxidase: GSTUM_00002749001.
  D-Serine <=> Pyruvate. D-Serine <=> Pyruvate + Ammonia (R00221, EC 4.3.1.18). Catalysed by D-serine ammonia-lyase: GSTUM_00011166001.
  D-Proline => 1-Pyrroline-2-carboxylate. D-Proline + Oxygen <=> 1-Pyrroline-2-carboxylate + Hydrogen peroxide (R02894, EC 1.4.3.3). Catalysed by D-amino-acid oxidase: GSTUM_00002749001.
